(1,4)-β-D-xylan degradation

Organism: Ananas comosus
Source: PineappleCyc enzyme list, placed on PMN pathways by enzyme name (computationally predicted pathway/genome database)

Steps:
1. a (1→4)-β-D-xylan + n H2O => n (1->4)-β-D-xylan oligosaccharide (EC 3.2.1.8; 3.2.1.8-RXN)
   enzyme: endo-1,4-beta-xylanase, encoded by Aco003803, Aco020001, Aco020006, Aco020002, Aco004984, Aco022345, Aco015875
2. a (1->4)-β-D-xylan oligosaccharide + n H2O => n β-D-xylopyranose (EC 3.2.1.37; 3.2.1.37-RXN)
   no enzyme is linked to this step in the database

Genes (7): Aco003803, Aco020001, Aco020006, Aco020002, Aco004984, Aco022345, Aco015875

Identifier: PWY-6717
Pathway class: Glycan Degradation; Xylan Degradation
Evidence in the reference record: computational

Summary (from the reference record of this pathway):
Xylan is found in the cell walls of plants and some green and red algae, and is the major constituent of hemicellulose. By far the more common type of xylan is a (1→4)-β-D-xylan, a linear polymer of β-D-xylopyranose residues linked by (1→4) glycosidic bonds. This polysaccharide backbone is often decorated by additional sugars, forming complex polymers such as arabinoxylan and glucuronoxylan. Arabinoxylans have been identified in wheat, rye, barley, oat, rice, sorghum, as well as in some other plants: pangola grass, bamboo shoots and rye grass. Glucuronoxylans and glucuronoarabinoxylans are located mainly in the secondary wall and function as an adhesive by forming covalent and non-covalent bonds with lignin, cellulose and other polymers essential to the integrity of the cell wall. Angiosperm (hardwood) glucuronoxylans also have a high rate of substitution (70–80%) by acetyl groups, at position 2 and/or 3 of the β-D-xylopyranosyl The degradation of cell wall is immensely important in industrial production as a supplement in animal feed, food and beverages, textiles, bleaching and production of biofuels. The main enzymes involved in xylan degradation are the xylanases. These enzymes are produced mainly by microorganisms that break down plant cell walls, but are also present in marine algae, protozoans, crustaceans, insects, snails and seeds of land plants [PMID 9118232]. The principle source of xylanases for the industry are filamentous fungi, since they secrete these enzymes into the medium and their xylanase levels are very high [PMID 15944805]. In recent years there has been a focus on xylanases from extremophiles that can withstand high temperatures and extreme pH found during industrial processes [PMID 21120468]. Due to the complex structure of xylan polymers, degradation requires a number of different types of enzymes working in tandem. These include endoxylanases (EC 3.2.1.8, endo-1,4-β-xylanase; EC 3.2.1.136, glucuronoarabinoxylan endo-1,4-β-xylanase), β-xylosidases (EC 3.2.1.156, oligosaccharide reducing-end xylanase; EC 3.2.1.37, xylan 1,4-β-xylosidase), ferulate esterases (EC 3.1.1.73), acetylxylan esterases (EC 3.1.1.72), α-glucuronidases (EC 3.2.1.139), arabinases (EC 3.2.1.99 and arabinofuranosidases (EC 3.2.1.55).
